One subsystem of AGORA2 Shigella flexneri 5a str M90T, a genome-scale metabolic model of Shigella flexneri 5a str M90T, version 2.01: 33 reactions and 30 genes.

1. 5-deoxyadenosine nuclosidase
   5-Deoxyadenosine + H2O -> 5-deoxyribose + Adenine  (cytosol)

2. Trans-aconitate methyltransferase, EC 2.1.1.144
   trans-Aconitate + S-Adenosyl-L-methionine -> E-3-carboxy-2-pentenedioate 6-methyl ester + S-Adenosyl-L-homocysteine  (cytosol)
   Genes: Shigella_flexneri_5a_str_M90T__.RAST.CDS.1748

3. acetylornithine transaminase, EC 2.6.1.11
   N(2)-acetyl-L-ornithine + 2-Oxoglutarate <-> 2-acetamido-5-oxopentanoate + L-glutamate  (cytosol)
   Genes: 1086030.3.4356_7.peg

4. glutamate 5-kinase, EC 2.7.2.11
   ATP + L-glutamate -> ADP + L-Glutamate 5-phosphate  (cytosol)
   Genes: 1086030.3.304.peg

5. Glutamate-5-semialdehyde dehydrogenase, reversible, EC 1.2.1.41
   L-Glutamate 5-phosphate + H+ + NADPH <-> L-Glutamate 5-semialdehyde + NADP+ + phosphate  (cytosol)
   Genes: Shigella_flexneri_5a_str_M90T__.RAST.CDS.3243

6. ornithine transacetylase, EC 2.3.1.35
   N(2)-acetyl-L-ornithine + L-glutamate <-> N-acetyl-L-glutamate(2-) + Ornithine  (cytosol)
   Genes: 1086030.3.4355_17.peg

7. acetylglutamate kinase, EC 2.7.2.8
   N-acetyl-L-glutamate(2-) + ATP -> N-acetyl-L-gamma-glutamyl phosphate(3-) + ADP  (cytosol)
   Genes: Shigella_flexneri_5a_str_M90T__.RAST.CDS.3993

8. Adenosylmethionine Decarboxylase, EC 4.1.1.50
   S-Adenosyl-L-methionine + H+ -> S-Adenosylmethioninamine + CO2  (cytosol)
   Genes: Shigella_flexneri_5a_str_M90T__.RAST.CDS.3438

9. allophanate hydrolase, EC 3.5.1.54
   Allophanate + H2O + 3 H+ -> 2 CO2 + 2 Ammonium  (cytosol)
   Genes: Shigella_flexneri_5a_str_M90T__.RAST.CDS.2849 and (Shigella_flexneri_5a_str_M90T__.RAST.CDS.2850 or Shigella_flexneri_5a_str_M90T__.RAST.CDS.2851)

10. amidase, EC 3.5.1.4
   4-Guanidinobutanamide + H2O -> 4-Guanidinobutanoate + Ammonium  (cytosol)
   Genes: Shigella_flexneri_5a_str_M90T__.RAST.CDS.3218

11. amidase, EC 3.5.1.4
   H2O + 2-Phenylacetamide -> Ammonium + phenylacetate  (cytosol)
   Genes: Shigella_flexneri_5a_str_M90T__.RAST.CDS.3218

12. amidase, EC 3.5.1.4
   Acetamide + H2O -> Acetate + Ammonium  (cytosol)
   Genes: Shigella_flexneri_5a_str_M90T__.RAST.CDS.3218

13. amidase, EC 3.5.1.4
   Acrylamide + H2O -> acrylate + Ammonium  (cytosol)
   Genes: Shigella_flexneri_5a_str_M90T__.RAST.CDS.3218

14. arginine decarboxylase, EC 4.1.1.19
   L-arginine + H+ -> agmatinium(2+) + CO2  (cytosol)
   Genes: Shigella_flexneri_5a_str_M90T__.RAST.CDS.3909 or Shigella_flexneri_5a_str_M90T__.RAST.CDS.163

15. agmatinase, EC 3.5.3.11
   agmatinium(2+) + H2O -> Putrescine + Urea  (cytosol)
   Genes: Shigella_flexneri_5a_str_M90T__.RAST.CDS.167

16. Putrescine Transaminase, EC 2.6.1.29
   2-Oxoglutarate + Putrescine -> 4-Aminobutanal + L-glutamate  (cytosol)
   Genes: Shigella_flexneri_5a_str_M90T__.RAST.CDS.31

17. Arginine succinyltransferase, EC 2.3.1.109
   L-arginine + Succinyl-CoA -> CoA + H+ + N2-Succinyl-L-arginine  (cytosol)
   Genes: Shigella_flexneri_5a_str_M90T__.RAST.CDS.1869

18. Succinylarginine dihydrolase, EC 2.6.1.69
   2 H2O + 2 H+ + N2-Succinyl-L-arginine -> CO2 + 2 Ammonium + N2-Succinyl-L-ornithine  (cytosol)
   Genes: Shigella_flexneri_5a_str_M90T__.RAST.CDS.1867 or Shigella_flexneri_5a_str_M90T__.RAST.CDS.1866

19. Succinylornithine transaminase, EC 2.6.1.81
   2-Oxoglutarate + N2-Succinyl-L-ornithine -> L-glutamate + N2-Succinyl-L-glutamate 5-semialdehyde  (cytosol)
   Genes: Shigella_flexneri_5a_str_M90T__.RAST.CDS.1871 or Shigella_flexneri_5a_str_M90T__.RAST.CDS.1870

20. Succinylglutamic semialdehyde dehydrogenase, EC 1.2.1.71
   H2O + NAD+ + N2-Succinyl-L-glutamate 5-semialdehyde -> 2 H+ + NADH + N2-Succinyl-L-glutamate  (cytosol)
   Genes: Shigella_flexneri_5a_str_M90T__.RAST.CDS.1868

21. Succinylglutamate desuccinylase, EC 3.5.1.96
   H2O + N2-Succinyl-L-glutamate -> L-glutamate + Succinate  (cytosol)
   Genes: Shigella_flexneri_5a_str_M90T__.RAST.CDS.1865

22. Carbamate kinase
   ATP + CO2 + Ammonium -> ADP + Carbamoyl phosphate + 2 H+  (cytosol)
   Genes: Shigella_flexneri_5a_str_M90T__.RAST.CDS.3022

23. L-Erythro-4-Hydroxyglutamate:2-Oxoglutarate Aminotransferase, EC 2.6.1.1
   2-Oxoglutarate + erythro-4-hydroxy-L-glutamate(1-) -> 4-hydroxy-2-oxoglutarate(2-) + L-glutamate  (cytosol)
   Genes: Shigella_flexneri_5a_str_M90T__.RAST.CDS.2509

24. 2-dehydro-3-deoxy-phosphogluconate aldolase, EC 4.1.2.14
   4-hydroxy-2-oxoglutarate(2-) <-> glyoxylate + Pyruvate  (cytosol)
   Genes: Shigella_flexneri_5a_str_M90T__.RAST.CDS.1429 and Shigella_flexneri_5a_str_M90T__.RAST.CDS.1429

25. gamma-glutamyl-gamma aminobutyric acid dehydrogenase, EC 1.2.1.-
   gamma-glutamyl-gamma-butyraldehyde + H2O + NADP+ <-> gamma-glutamyl-gamma aminobutyric acid + 2 H+ + NADPH  (cytosol)
   Genes: Shigella_flexneri_5a_str_M90T__.RAST.CDS.2057

26. Gamma-glutamyl-gamma aminobutyric acid dehydrogenase, NAD, EC 1.2.1.-
   gamma-glutamyl-gamma-butyraldehyde + H2O + NAD+ <-> gamma-glutamyl-gamma aminobutyric acid + 2 H+ + NADH  (cytosol)
   Genes: Shigella_flexneri_5a_str_M90T__.RAST.CDS.2057

27. methylthioadenosine nucleosidase, EC 3.2.2.16
   5-Methylthioadenosine + H2O -> 5-Methylthio-D-ribose + Adenine  (cytosol)
   Genes: Shigella_flexneri_5a_str_M90T__.RAST.CDS.3402 and Shigella_flexneri_5a_str_M90T__.RAST.CDS.3402

28. L-ProlineNADP+ 5-oxidoreductase, EC 1.5.1.2
   NADP+ + L-proline <-> 1-Pyrroline-5-carboxylate + 2 H+ + NADPH  (cytosol)
   Genes: Shigella_flexneri_5a_str_M90T__.RAST.CDS.3165

29. L-ProlineNAD+ 5-Oxidoreductase, EC 1.5.1.2, 1.5.99.8
   NAD+ + L-proline -> 1-Pyrroline-5-carboxylate + 2 H+ + NADH  (cytosol)
   Genes: Shigella_flexneri_5a_str_M90T__.RAST.CDS.3165

30. Glutathionylspermidine amidase, EC 3.5.1.78
   Glutathionylspermidine + H2O -> Reduced glutathione + Spermidine  (cytosol)
   Genes: Shigella_flexneri_5a_str_M90T__.RAST.CDS.113

31. Glutathionylspermidine synthetase, EC 6.3.1.8
   ATP + Reduced glutathione + Spermidine -> ADP + Glutathionylspermidine + H+ + phosphate  (cytosol)
   Genes: Shigella_flexneri_5a_str_M90T__.RAST.CDS.113

32. Spermidine acetyltransferase, EC 2.3.1.57
   Acetyl-CoA + Spermidine -> N(1)-acetylspermidinium(2+) + CoA + H+  (cytosol)
   Genes: Shigella_flexneri_5a_str_M90T__.RAST.CDS.1766

33. Spermidine acetyltransferase (N8), EC 2.3.1.57, 2.6.1.29
   Acetyl-CoA + Spermidine -> CoA + H+ + N(8)-acetylspermidinium(2+)  (cytosol)
   Genes: Shigella_flexneri_5a_str_M90T__.RAST.CDS.1766

Subsystem: Arginine and proline metabolism